N(7)-methylguanine-tRNA biosynthesis in Companilactobacillus nuruki

Class: tRNA modification. Proteins placed by automatic annotation (unreviewed entries).

Member: tRNA (guanine(46)-N(7))-methyltransferase (EC 2.1.1.33). Genes: trmB (CBP76_08535, A0A2N7AT69)
  guanosine(46) in tRNA + S-adenosyl-L-methionine = N(7)-methylguanosine(46) in tRNA + S-adenosyl-L-homocysteine [RHEA:42708]
